Urea degradation in Sphaerisporangium album

Class: Nitrogen metabolism. Proteins placed by automatic annotation (unreviewed entries).

Sub-pathway: CO(2) and NH(3) from urea (urease route)
Step 1 of 1: urease (EC 3.5.1.5). Genes: ureB (DQ384_03995, A0A367FQJ9), ureA (DQ384_04000, A0A367FRW8), ureC (DQ384_03990, A0A367FSK2)
  urea + 2 H2O + H(+) = hydrogencarbonate + 2 NH4(+) [RHEA:20557]
